RNA biosynthesis > organelle machinery > RNA polymerase activities > plastid-encoded RNA polymerase (PEP) complex > regulatory co-factor components > component TAC9
Zostera marina, MapMan bin assignment (PLAZA 5.0)

Identifier: 15.6.1.2.3.3
Parent bin: RNA biosynthesis > organelle machinery > RNA polymerase activities > plastid-encoded RNA polymerase (PEP) complex > regulatory co-factor components

Genes assigned to this bin (1):
- Zosma03g05920
